# Glycoside Hydrolase family GH38

CAZy family.
Mechanism: Retaining a
3D Structure Status: mannosidase fold
Catalytic Nucleophile/Base: Asp
Catalytic Proton Donor: Not known

Activities (name, then the residues and bonds around the reacting bond, then the reactant):
EC 3.2.1.24: a-mannosidase [aDManp 1,X alcohol H2O
EC 3.2.1.113: mannosyl-oligosaccharide exo-a-1,2-mannosidase [aDManp 1,2 aDManp 1,6 aDManp H2O
EC 3.2.1.114: mannosyl-oligosaccharide exo-a-1,3-mannosidase [aDManp 1,3 aDManp 1,6 bDManp H2O
EC 3.2.1.114: mannosyl-oligosaccharide exo-a-1,6-mannosidase [aDManp 1,6 aDManp 1,6 bDManp H2O
EC 3.2.1.163: mannosyl-oligosaccharide exo-a-1,6-mannosidase [aDManp 1,6 DManp 1,X alcohol H2O
EC 3.2.1.-: mannosyl-oligosaccharide exo-a-1,3-mannosidase [aDManp 1,3 DManp 1,X alcohol H2O
EC 3.2.1.-: mannosyl-oligosaccharide endo-a-1,P-mannosidase aDManp 1,3 aDManp 1,X PO4 X,6 aDManp H2O
EC 3.2.1.-: a-1,2-mannosidase [aDManp 1,2 aDManp 1,X alcohol H2O
Characterized enzymes:
α-mannosidase (ManA;PTO0091), EC 3.2.1.24 - Picrophilus torridus DSM 9790; GenBank AAT42676.1; UniProt Q6L2X5
α-mannosidase (ManA;LMann;SsLMann;SSO3006), EC 3.2.1.24 - Saccharolobus solfataricus P2; GenBank AAK43108.1; UniProt Q97UK5
[xanthan] α-mannosidase, EC 3.2.1.24 - Bacillus sp. GL1; GenBank BAB40444.2; UniProt Q9AJR6
α-mannosidase / α-1,P-mannosidase (BT3774), EC 3.2.1.113, 3.2.1.- - Bacteroides thetaiotaomicron VPI-5482; GenBank AAO78879.1; UniProt Q8A192
mannosyl-oligosaccharide α-1,6-mannosidase (Bl_Man38A; BL1327), EC 3.2.1.114, 3.2.1.114 - Bifidobacterium longum NCC2705; GenBank AAN25127.1; UniProt Q8G4Q1; PDB 7UFR, 7UFU
mannosyl-oligosaccharide α-1,2-mannosidase (Bl_Man38B; BL1328), EC 3.2.1.113 - Bifidobacterium longum NCC2705; GenBank AAN25128.1; UniProt Q8G4Q0; PDB 7UFS
mannosyl-oligosaccharide exo-α-1,2-mannosidase (Bl_Man38C; BL1329), EC 3.2.1.113 - Bifidobacterium longum NCC2705; GenBank AAN25129.1; UniProt Q8G4P9; PDB 7UFT
[xanthan] α-mannosidase (AB663_001101), EC 3.2.1.24 - Microbacterium sp. XT11; GenBank AMB17208.1
α-mannosidase (Rv0648), EC 3.2.1.24 - Mycobacterium tuberculosis H37Rv; GenBank WP_003917325.1; UniProt A0A0H3L668, A0A1K6Q574, P96937
mannosyl-oligosaccharide α-1,3-mannosidase (SPy1604), EC 3.2.1.- - Streptococcus pyogenes M1 GAS SF370; GenBank AAK34381.1; UniProt Q99YP5; PDB 2WYH, 2WYI
α-mannosidase (SCO0948;SCM11.03c), EC 3.2.1.24 - Streptomyces coelicolor A3(2); GenBank CAB61914.1; UniProt Q9RIV8
α-mannosidase (cytosolic) (TM1851;Tmari_1866), EC 3.2.1.24 - Thermotoga maritima MSB8; GenBank AAD36913.1; UniProt Q9X2G6, R4NSK1
α-1,2-mannosidase (AlMan), EC 3.2.1.- - Allium cepa; GenBank BET03731.1
α-mannosidase II (AtGMII;At5g14950), EC 3.2.1.114, 3.2.1.114 - Arabidopsis thaliana; GenBank CAC01814.1; UniProt Q940T6, Q9LFR0
α-mannosidase 2C (ANIA_02936; AN2936.2), EC 3.2.1.24 - Aspergillus nidulans FGSC A4; GenBank CBF83716.1; UniProt C8VJ45
α-mannosidase (Man2B1;ManB) (lysosomal), EC 3.2.1.24 - Bos taurus; GenBank AAC48763.1; UniProt Q29451; PDB 1O7D
α-mannosidase, EC 3.2.1.24 - Bos taurus; GenBank AAE61905.1
α-mannosidase (Aman-3;F48C1.1), EC 3.2.1.24 - Caenorhabditis elegans Bristol N2; GenBank AAB52345.2; UniProt O01574
α-mannosidase (Aman-1;F55D10.1) (lysosomal), EC 3.2.1.24 - Caenorhabditis elegans Bristol N2; GenBank AAA81731.2; UniProt Q20829
α-mannosidase II (Aman-2;F58H1.1), EC 3.2.1.114, 3.2.1.114 - Caenorhabditis elegans Bristol N2; GenBank CAJ55257.1; UniProt Q21010, Q2PJ74
α-1,2/3/6-mannosidase (JBM; JBAM; Jbα-man) (peptide sequencing) (partial), EC 3.2.1.24, 3.2.1.113, 3.2.1.114, 3.2.1.114 - Canavalia ensiformis C0HJB3 6B9P[A,B]
lysosomal α-mannosidase (Man2b1;LAM;chLAM), EC 3.2.1.24 - Capra hircus; GenBank AEZ02307.1; UniProt J7F5B7
α-mannosidase (α-Man), EC 3.2.1.24 - Capsicum annuum; GenBank ADU20406.1; UniProt E7BYE5
α-mannosidase (ManB;LMann;CpLMann) (lysosomal), EC 3.2.1.24 - Cavia porcellus; GenBank AAL58982.1; UniProt Q8VHC8
α-mannosidase (ManA;LMann;DdLMann), EC 3.2.1.114, 3.2.1.114 - Dictyostelium discoideum; GenBank AAA33224.1; UniProt P34098
Golgi α-mannosidase IIb (Mα-Man-IIb;GMIIb;CG4606;Dmel_CG4606), EC 3.2.1.114, 3.2.1.114 - Drosophila melanogaster; GenBank BAA75817.1; UniProt O97043, Q75WP2, Q8MSX9, Q9VF33
GlcNAcMan5GlcNAc2 α-1,6-mannosidase / GlcNAcMan4GlcNAc2 α-1,3-mannosidase / α-mannosidase II (GMII; dGMII; α-Man-II; CG18474), EC 3.2.1.114, 3.2.1.114 - Drosophila melanogaster; GenBank CAA54732.1; UniProt A0A0B4KFG0, Q24451; PDB 1HTY, 1HWW, 1HXK, 1PS3, 1QWN, 1QWU, 1QX1, 1R33, 1R34, 1TQS, 1TQT, 1TQU, 1TQV, 1TQW, 2ALW, 2F18, 2F1A, 2F1B, 2F7O, 2F7P, 2F7Q, 2F7R, 2FYV, 2OW6, 2OW7, 3BLB, 3BUB, 3BUD, 3BUI, 3BUP, 3BUQ, 3BVT, 3BVU, 3BVV, 3BVW, 3BVX, 3CV5, 3CZN, 3CZS, 3D4Y, 3D4Z, 3D50, 3D51, 3D52, 3DDF, 3DDG, 3DX0, 3DX1, 3DX2, 3DX3, 3DX4, 3EJP, 3EJQ, 3EJR, 3EJS, 3EJT, 3EJU, 6RPC, 6RQZ, 6RRH, 6RRJ, 6RRN, 6RRU, 6RRW, 6RRX, 6RRY, 6RS0, 9FTQ, 9FTR
lysosomal α-mannosidase (LManII;dLM408;CG6206;Dmel_CG6206), EC 3.2.1.24 - Drosophila melanogaster; GenBank AAD38576.1; UniProt Q8IPB7, Q9VKV1
α-mannosidase (lysosomal), EC 3.2.1.24 - Felis catus; GenBank AAB97672.1; UniProt O46432
α-1,2-mannosidase (LMann;GmLMann;LOC100806748), EC 3.2.1.113 - Glycine max; GenBank XP_003548841.1; UniProt I1MN42
α-mannosidase II (Man2A1;ManA2), EC 3.2.1.114, 3.2.1.114 - Homo sapiens; GenBank AAC50302.1; UniProt A5PKX5, Q16706
α-mannosidase a (Man2B1;ManB;LaMan;LMann;HsLMann) (lysosomal), EC 3.2.1.24, 3.2.1.113 - Homo sapiens; GenBank AAC51362.1; UniProt A8K6A7, B4E0K9, O00754, Q59E90, Q93093
α-mannosidase IIx (Man2A2;Man2Ax), EC 3.2.1.24 - Homo sapiens; GenBank BAA09510.1; UniProt B4DEU9, B4DIK4, B4DRE0, B7ZA35, P49641
neutral α-mannosidase (Man2C1;6A8;6A8B) (cytosolic), EC 3.2.1.24 - Homo sapiens; GenBank AAC00190.2; UniProt A0A140VJN9, B4DVP6, Q13358, Q9NTJ4
α-1,6-mannosidase (Man2B2;KIAA0935), EC 3.2.1.163 - Homo sapiens; GenBank CAD89971.1; UniProt A0A384NYH9, B3KQN1, B7Z754, Q05BN7, Q4VC00, Q9Y2E5, Q9Y2E5
α-1,2-mannosidase (LMann;MtLMann;MtrDRAFT_AC148217g19v1), EC 3.2.1.113 - Medicago truncatula; GenBank ABE88173.1; UniProt G7LB83
α-mannosidase (Man2c1;C330035A14;1110025H24) (cytosolic), EC 3.2.1.24 - Mus musculus; GenBank AAH16253.1; UniProt Q3TAW2, Q3TBQ3, Q3ZCX9, Q80XU4, Q8BWY6, Q91W89
α-mannosidase (Man2b;LMann;MmLMann) (lysosomal), EC 3.2.1.24 - Mus musculus; GenBank NP_034894.2; UniProt O09159, Q3TB95, Q3TBM1, Q3UGH3
α-mannosidase II (Man2A1;ManA2), EC 3.2.1.114, 3.2.1.114 - Mus musculus; GenBank CAA43480.1; UniProt P27046
α-mannosidase IIx (Man2A2), EC 3.2.1.114, 3.2.1.114 - Mus musculus; GenBank ABG02551.1; UniProt Q197W7, Q3TSU5, Q7TPQ0, Q8BRK9, Q9WU23
α-mannosidase 1 (Man2C1), EC 3.2.1.24 - Rattus norvegicus; GenBank AAA41565.1; UniProt A0A0G2JWT2, P21139, Q5M9I2
α-mannosidase 2, EC 3.2.1.114, 3.2.1.114 - Rattus norvegicus; GenBank AAA66457.1; UniProt P28494
α-mannosidase (Ams1;YGL156W;G1861), EC 3.2.1.24 - Saccharomyces cerevisiae S288c; GenBank CAA88536.1; UniProt P22855; PDB 5JM0
α-mannosidase (weak activity) (Ams1; SpAms1; Mns2; SPAC513.05) (ER), EC 3.2.1.24 - Schizosaccharomyces pombe 972h-; GenBank CAB58728.1; UniProt Q9UT61; PDB 6LZ1, 7DD9
α-mannosidase (α-Man;LMann;SlLMann;Loc100500729), EC 3.2.1.113, 3.2.1.114, 3.2.1.114 - Solanum lycopersicum; GenBank ADK66339.1; UniProt D3TI68, E0XN34
α-mannosidase (Man2B2), EC 3.2.1.24 - Sus scrofa; GenBank BAA05877.1; UniProt B0FRA6, B0FRA7, B0FRA8, B0FRA9, Q28949, Q563W8, Q563W9, Q563X0
α-mannosidase (Man2), EC 3.2.1.24 - Tenebrio molitor; GenBank AKR53321.1; UniProt A0A0K0TP57
α-mannosidase (LMann;VvLMann;Loc100259071), EC 3.2.1.24, 3.2.1.113 - Vitis vinifera; GenBank XP_002265360.1